Alanine, aspartate and glutamate metabolism - Allofrancisella guangzhouensis
KEGG pathway fgu00250
Organism: Allofrancisella guangzhouensis (Prokaryotes > Bacteria > other Gammaproteobacteria > Allofrancisella)
Projected from a reference pathway through KEGG orthologs, so not all of it need apply to this organism.
Only part of this genome's gene assignments is listed here.
Class: Metabolism > Amino acid metabolism

## Reactions
- L-Glutamate => L-Glutamine. ATP + L-Glutamate + Ammonia <=> ADP + Orthophosphate + L-Glutamine (R00253, EC 6.3.1.2). Catalysed by glutamine synthetase: SD28_00615.
- L-Glutamine => Ammonia + L-Glutamate. L-Glutamine + H2O <=> L-Glutamate + Ammonia (R00256, EC 3.5.1.2, 6.3.5.5). Catalysed by glutaminase: SD28_00620; carbamoyl-phosphate synthase large subunit: SD28_01360; carbamoyl-phosphate synthase small subunit: SD28_01365.
- L-Glutamine => Carbamoyl phosphate. 2 ATP + L-Glutamine + HCO3- + H2O <=> 2 ADP + Orthophosphate + L-Glutamate + Carbamoyl phosphate (R00575, EC 6.3.5.5). Catalysed by carbamoyl-phosphate synthase large subunit: SD28_01360; carbamoyl-phosphate synthase small subunit: SD28_01365.
- L-Asparagine => L-Aspartate. L-Asparagine + H2O <=> L-Aspartate + Ammonia (R00485, EC 3.5.1.1). Catalysed by L-asparaginase / beta-aspartyl-peptidase: SD28_03900.
- L-Aspartate => N-Carbamoyl-L-aspartate. Carbamoyl phosphate + L-Aspartate <=> Orthophosphate + N-Carbamoyl-L-aspartate (R01397, EC 2.1.3.2). Catalysed by aspartate carbamoyltransferase catalytic subunit: SD28_01355.
